Pathway: Phosphonate and phosphinate metabolism - Tardiphaga sp. 709
KEGG pathway tard00440
Organism: Tardiphaga sp. 709 (Prokaryotes > Bacteria > Alphaproteobacteria > Tardiphaga)
Projected from a reference pathway through KEGG orthologs, so not all of it need apply to this organism.
Only part of this genome's gene assignments is listed here.
Class: Metabolism > Metabolism of other amino acids

Natural products containing carbon-phosphorous bonds, so-called C-P compounds, are derivatives of phosphonate and phosphinate with substitution of alkyl group for hydrogen of phosphorus-hydrogen bonds. C-P compounds have been found in many organisms, but only protists and bacteria, mostly Actinobacteria, have biosynthetic capacity. A common reaction in the biosynthetic pathway is C-P bond forming reaction from phosphoenolpyruvate (PEP) to phosphonopyruvate (PnPy) catalyzed by PEP phosphomutase. 2-Aminoethylphosphonate (AEP) is the most abundant C-P compound in the natural world. AEP derivatives include phosphonoprotein, phosphonoglycan, and phosphonolipid. Other known C-P compounds are bioactive substances used in medicine (antibiotics) and agriculture (herbicide) such as fosfomycin, FR-33289, rhizocticin, and bialaphos.

## Reactions
Methylphosphonate => alpha-D-Ribose 1-methylphosphonate 5-triphosphate. ATP + Methylphosphonate <=> alpha-D-Ribose 1-methylphosphonate 5-triphosphate + Adenine (R10185, EC 2.7.8.37). Catalysed by alpha-D-ribose 1-methylphosphonate 5-triphosphate synthase subunit PhnL: phnL (RSO67_09240); alpha-D-ribose 1-methylphosphonate 5-triphosphate synthase subunit PhnH: phnH (RSO67_09260); alpha-D-ribose 1-methylphosphonate 5-triphosphate synthase subunit PhnG: phnG (RSO67_09265).
